Bacillus subtilis CW14

Carbohydrate-active enzymes of this genome, by CAZy family (locus or protein name [GenBank protein]).
Taxonomy ID: 1423
Lineage: cellular organisms; Bacteria; Bacillati; Bacillota; Bacilli; Caryophanales; Bacillaceae; Bacillus; group; Bacillus subtilis
Glycoside Hydrolases (GH) in 51 proteins; GlycosylTransferases (GT) in 49 proteins; Polysaccharide Lyases (PL) in 7 proteins; Carbohydrate Esterases (CE) in 12 proteins; Auxiliary Activitys (AA) in 1 proteins; Carbohydrate-Binding Modules (CBM) in 26 proteins

GH1
  BCV50_13835 [ARV45991.1]
  BCV50_09655 [ARV45260.1]
  BCV50_10905 [ARV45488.1]
  BCV50_13955 [ARV46012.1]
GH3
  BCV50_11785 [ARV45647.1]
GH4
  BCV50_08395 [ARV45030.1]
  BCV50_08890 [ARV45124.1]
  BCV50_18710 [ARV46878.1]
  BCV50_14215 [ARV46060.1]
GH5+CBM3
  BCV50_02950 [ARV44015.1]
GH11
  BCV50_02450 [ARV43925.1]
  BCV50_03255 [ARV44071.1]
GH13
  BCV50_16405 [ARV46470.1]
  BCV50_18090 [ARV46784.1]
  BCV50_08590 [ARV45067.1]
  BCV50_11200 [ARV45545.1]
GH13+CBM26
  BCV50_11095 [ARV45526.1]
GH16
  BCV50_13960 [ARV46013.1]
GH18
  BCV50_16670 [ARV46520.1]
  BCV50_05300 [ARV44463.1]
GH23
  BCV50_02155 [ARV43874.1]
  BCV50_06545 [ARV44697.1]
GH26
  BCV50_09635 [ARV45256.1]
GH30
  BCV50_02935 [ARV44012.1]
GH32
  BCV50_14500 [ARV46114.1]
  BCV50_16450 [ARV46478.1]
GH32+CBM66
  BCV50_20425 [ARV47204.1]
GH42
  BCV50_16615 [ARV46509.1]
  BCV50_08915 [ARV45129.1]
GH43
  BCV50_13785 [ARV45983.1]
  BCV50_19470 [ARV47578.1]
GH43+CBM6
  BCV50_02930 [ARV44011.1]
GH43+CBM91
  BCV50_03275 [ARV44075.1]
GH46
  BCV50_20495 [ARV47217.1]
GH51
  BCV50_19515 [ARV47027.1]
  BCV50_19640 [ARV47052.1]
GH53
  BCV50_16620 [ARV46510.1]
GH65
  BCV50_16400 [ARV46469.1]
GH68
  BCV50_16455 [ARV46479.1]
GH73
  BCV50_15765 [ARV46349.1]
  BCV50_18190 [ARV46803.1]
GH105
  BCV50_18800 [ARV46895.1]
  BCV50_08955 [ARV45137.1]
GH126
  BCV50_10460 [ARV45403.1]
GH171
  BCV50_11790 [ARV45648.1]
GHnc
  BCV50_00390 [ARV43544.1]
GT1
  BCV50_02025 [ARV43849.1]
  BCV50_17515 [ARV46680.1]
  BCV50_20750 [ARV47255.1]
  BCV50_06150 [ARV44626.1]
  BCV50_09710 [ARV45269.1]
GT2
  BCV50_16535 [ARV46493.1]
  BCV50_15810 [ARV46358.1]
  BCV50_01820 [ARV43810.1]
  BCV50_15875 [ARV46370.1]
  BCV50_08805 [ARV45108.1]
  BCV50_15910 [ARV46376.1]
  BCV50_05775 [ARV44553.1]
  BCV50_00275 [ARV43523.1]
  BCV50_16520 [ARV46490.1]
  BCV50_05505 [ARV44502.1]
  BCV50_05630 [ARV44526.1]
  BCV50_08180 [ARV44989.1]
  BCV50_16545 [ARV46495.1]
  BCV50_14575 [ARV46128.1]
  BCV50_10445 [ARV45400.1]
  BCV50_14535 [ARV46121.1]
  BCV50_15845 [ARV46364.1]
  BCV50_15815 [ARV46359.1]
GT4
  BCV50_15915 [ARV46377.1]
  BCV50_16515 [ARV46489.1]
  BCV50_15835 (fragment) [ARV46362.1]
  BCV50_15840 [ARV46363.1]
  BCV50_15890 [ARV46372.1]
  BCV50_01380 [ARV43729.1]
  BCV50_16525 [ARV46491.1]
  BCV50_21205 [ARV47341.1]
GT5
  BCV50_18400 [ARV46818.1]
GT8
  BCV50_14305 [ARV46076.1]
GT26
  BCV50_15795 [ARV46355.1]
GT28
  BCV50_04540 [ARV44317.1]
  BCV50_01660 [ARV43779.1]
  BCV50_05525 [ARV44505.1]
GT35
  BCV50_18405 [ARV46819.1]
GT51
  BCV50_17975 [ARV47564.1]
  BCV50_14780 [ARV46167.1]
  BCV50_01450 [ARV43742.1]
  BCV50_07275 [ARV44838.1]
GT119
  BCV50_14460 [ARV46106.1]
  BCV50_04545 [ARV44318.1]
  BCV50_04745 [ARV44356.1]
GT122
  BCV50_16530 [ARV46492.1]
GTnc
  BCV50_15330 [ARV46269.1]
  BCV50_08810 [ARV45109.1]
  BCV50_08800 [ARV45107.1]
PL1
  BCV50_08700 [ARV45087.1]
  BCV50_02610 [ARV47438.1]
PL3
  BCV50_16205 [ARV46433.1]
PL9
  BCV50_15410 [ARV46284.1]
PL11
  BCV50_08930 [ARV45132.1]
  BCV50_08925 [ARV45131.1]
PL26
  BCV50_08910 [ARV45128.1]
CE4
  BCV50_07500 [ARV44881.1]
  BCV50_03795 [ARV44171.1]
  BCV50_06215 [ARV44638.1]
  BCV50_08500 [ARV45050.1]
  BCV50_10060 [ARV45333.1]
  BCV50_11925 [ARV45660.1]
CE7
  BCV50_11025 [ARV45512.1]
CE9
  BCV50_16175 [ARV46427.1]
CE12
  BCV50_08920 [ARV45130.1]
  BCV50_08945 [ARV45135.1]
  BCV50_13925 [ARV46006.1]
CE14
  BCV50_01375 [ARV43728.1]
AA10
  BCV50_02490 [ARV43932.1]
CBM34+GH13
  BCV50_16375 [ARV46465.1]
CBM48+GH13
  BCV50_18385 [ARV46816.1]
CBM50
  BCV50_05310 [ARV44465.1]
  BCV50_05140 [ARV44432.1]
  BCV50_05305 [ARV44464.1]
  BCV50_19990 [ARV47121.1]
  BCV50_19845 [ARV47092.1]
  BCV50_06030 [ARV44603.1]
  BCV50_05820 [ARV44562.1]
  BCV50_00425 [ARV43551.1]
  BCV50_01100 [ARV43676.1]
  BCV50_05885 [ARV44575.1]
CBM50+CBM50
  BCV50_02115 [ARV43866.1]
CBM50+CBM50+CBM50
  BCV50_07645 [ARV44908.1]
CBM50+CBM50+CBM50+CBM50
  BCV50_02030 [ARV43850.1]
CBM50+CBM50+CBM50+CBM50+CBM50
  BCV50_07670 [ARV44912.1]
CBM50+CBM50+GH18
  BCV50_12750 [ARV45800.1]
  BCV50_09715 [ARV45270.1]
CBM63
  BCV50_02620 [ARV43953.1]
CBM68+CBM48+GH13
  BCV50_18890 [ARV46912.1]